One subsystem of EMBL GEMs Pseudoclavibacter helvolus G8, a genome-scale metabolic model of Pseudoclavibacter helvolus G8: 4 reactions and 1 gene.
The model file names no subsystems; reactions are grouped by the subsystem or pathway that their identifiers have in BiGG, VMH, KEGG or MetaCyc, so a group may be only a fragment of its pathway.

1. Nicotinamide ribonucleotide phosphohydrolase, EC 3.1.3.5
   H2O + NMN -> Phosphate + N Ribosylnicotinamide C11H15N2O5  (cytosol)
   Genes: WP_068492846.1

2. Purine nucleoside phosphorylase, EC 2.4.2.1
   Phosphate + N Ribosylnicotinamide C11H15N2O5 <-> H+ + Nicotinamide + Alpha-D-Ribose 1-phosphate  (cytosol)

3. Nucleotide phosphatase, EC 2.4.2.1
   H+ + Nicotinate + Alpha-D-Ribose 1-phosphate -> Phosphate + Nicotinate D-ribonucleoside  (cytosol)

4. Nicotinate D-ribonucleotide synthase (ATP), EC 2.7.1.173
   ATP + Nicotinate D-ribonucleoside -> ADP + H+ + Nicotinate D-ribonucleotide  (cytosol)
   Genes: WP_068492846.1

Subsystem: NAD Metabolism